Methylglyoxal degradation in Trifolium medium

Class: Secondary metabolite metabolism. Proteins placed by automatic annotation (unreviewed entries).

Sub-pathway: (R)-lactate from methylglyoxal
Step 1 of 2: lactoylglutathione lyase (EC 4.4.1.5). Genes: A2U01_0005538 (A0A392MC27)
  (R)-S-lactoylglutathione = methylglyoxal + glutathione [RHEA:19069]

Not placed at a step:
Other members. Genes: A0A392NHN5
